MapMan bin: Cell cycle organisation > cytokinesis > phragmoplast disassembly > NACK-PQR signalling pathway > MAP-kinase (NRK/MPK)
Species: Gossypium hirsutum
Database: MapMan bin assignment (PLAZA 5.0)
Identifier: 13.4.4.1.4
Parent bin: Cell cycle organisation > cytokinesis > phragmoplast disassembly > NACK-PQR signalling pathway

Genes assigned to this bin (21):
Gohir.A03G020500, Gohir.A03G035400, Gohir.A03G088300, Gohir.A05G100000, Gohir.A05G100700, Gohir.A07G141000, Gohir.A07G141150, Gohir.A08G132100, Gohir.A10G146100, Gohir.A12G107600, Gohir.A12G233900, Gohir.D02G009300, Gohir.D02G108500, Gohir.D03G132800, Gohir.D03G148200, Gohir.D05G099800, Gohir.D05G100500, Gohir.D08G153500, Gohir.D10G120900, Gohir.D12G110800, Gohir.D12G233400
